vitamin E biosynthesis (tocotrienols) in Schizocladia ischiensis
Subsystem of phaeogem Schizocladia ischiensis, a genome-scale metabolic model of Schizocladia ischiensis. It holds 4 reactions and 4 genes.

reaction | equation | compartment | EC | gene rule | PMID
S-adenosyl-L-methionine:gamma-tocotrienol 5-O-methyltransferase | S-adenosyl-L-methionine + γ-tocotrienol → S-adenosyl-L-homocysteine + α-tocotrienol + H+ | cytosol | - | (S_ischiensis_contig11_2017_1) or (S_ischiensis_contig8_19302_1) | -
S-adenosyl-L-methionine:delta-tocotrienol 5-O-methyltransferase | S-adenosyl-L-methionine + δ-tocotrienol → S-adenosyl-L-homocysteine + β-tocotrienol + H+ | cytosol | - | (S_ischiensis_contig11_2017_1) or (S_ischiensis_contig8_19302_1) | -
geranylgeranyl-diphosphate:homogentisate geranylgeranyltransferase | geranylgeranyl diphosphate + homogentisate + H+ → diphosphate + 2-methyl-6-geranylgeranyl-1,4-benzoquinol + CO2 | cytosol | - | (S_ischiensis_contig27_8376_1) or (S_ischiensis_contig27_8377_1) | -
S-adenosyl-L-methionine:6-geranylgeranyl-2-methylbenzene-1,4-diol C3-methyltransferase | S-adenosyl-L-methionine + 2-methyl-6-geranylgeranyl-1,4-benzoquinol → S-adenosyl-L-homocysteine + 2,3-dimethyl-6-geranylgeranyl-1,4-benzoquinol + H+ | cytosol | - | (S_ischiensis_contig11_2017_1) or (S_ischiensis_contig8_19302_1) | -